# DNA damage response > nucleotide excision repair (NER) > multi-functional TFIIh complex > core module > subunit SSL2/XPB

Organism: Beta vulgaris subsp. vulgaris
Source: MapMan bin assignment (MapMan store resource 534)

Genes assigned to this bin (1):
- bv5_103010_rkhi

Identifier: 14.6.3.2.3
Parent bin: DNA damage response > nucleotide excision repair (NER) > multi-functional TFIIh complex > core module
